Malonyl-CoA biosynthesis in Raphanus sativus

Class: Lipid metabolism. Proteins placed by automatic annotation (unreviewed entries).

Sub-pathway: malonyl-CoA from acetyl-CoA
Step 1 of 1: biotin carboxylase (EC 6.3.4.14). Genes: LOC108806227 (A0A6J0JDT7)
  N(6)-biotinyl-L-lysyl-[protein] + hydrogencarbonate + ATP = N(6)-carboxybiotinyl-L-lysyl-[protein] + ADP + phosphate + H(+) [RHEA:13501]
Step 1 of 1: biotin carboxylase (EC 6.3.4.14); acetyl-CoA carboxylase (EC 6.4.1.2). Genes: LOC108821865 (A0A6J0KR03), LOC108840425 (A0A6J0M8D6)
  N(6)-biotinyl-L-lysyl-[protein] + hydrogencarbonate + ATP = N(6)-carboxybiotinyl-L-lysyl-[protein] + ADP + phosphate + H(+) [RHEA:13501]
  hydrogencarbonate + acetyl-CoA + ATP = malonyl-CoA + ADP + phosphate + H(+) [RHEA:11308]
Step 1 of 1: acetyl-CoA carboxytransferase (EC 2.1.3.15). Genes: accD (RadishC_p030, A0A068L9F9), LOC108812433 (A0A6J0JWZ3), LOC108847834 (A0A6J0MXY8)
  N(6)-carboxybiotinyl-L-lysyl-[protein] + acetyl-CoA = N(6)-biotinyl-L-lysyl-[protein] + malonyl-CoA [RHEA:54728]
